A KEGG organism pathway
Organism: Pongo pygmaeus (Bornean orangutan) (Eukaryotes > Animals > Mammals > Primates)
Genes are placed on KEGG's reference pathway by orthology. The organism may not use every step.

Interactions and regulation (reference wiring, genes placed by orthology)
  Key: -> activation, -| inhibition, => induced expression, =| repressed expression, --- binding, -+- dissociation, ..> indirect effect, -/- lost interaction, ... state change.
  Calcium cation -> CASR
  CASR -> GNAI3/GNAI2/GNAI1; GNA11/129044246 [GNAQ]
  GNAI3/GNAI2/GNAI1 -| ADCY1 group (ADCY1, ADCY2, ADCY3, ADCY4, ADCY5, ADCY6, ADCY7, ADCY8, ADCY9)
  ADCY1 group -> 3',5'-Cyclic AMP
  GNA11/129044246 [GNAQ] -> PLCB3 group (PLCB3, PLCB2, PLCB4, PLCB1)
  PLCB3 group -> D-myo-Inositol 1,4,5-trisphosphate
  D-myo-Inositol 1,4,5-trisphosphate -> ITPR1/ITPR2/ITPR3
  GCM2/GCM1 => PTH
  SP1 => PTH
  FGF23 -> FGFR1
  FGFR1 --- KL
  Calcitriol -> VDR
  VDR =| PTH
  MAPK3/MAPK1 -> EGR1
  EGR1 =| PTH
  the complex of FGFR1 + KL -> MAPK3/MAPK1 (indirect effect)
  MAPK3/MAPK1 -> 129037979 [SGK1] (phosphorylation)
  MAPK3/MAPK1 -| CYP27B1 (indirect effect)
  MAPK3/MAPK1 -> CYP24A1 (indirect effect)
  129037979 [SGK1] -> WNK1 group (WNK1, WNK4, WNK3, WNK2); NHERF1 (phosphorylation)
  WNK1 group -> TRPV5; STK39/OXSR1 (phosphorylation)
  STK39/OXSR1 -> SLC12A3 (phosphorylation)
  Calcium cation -> PRKCA/PRKCB/PRKCG
  PRKCA/PRKCB/PRKCG -> TRPV5; NHERF1 (phosphorylation)
  SLC34A2/SLC34A1/SLC34A3 --- NHERF1
  PTH -> PTH1R
  PTH1R -> ARRB1/ARRB2; GNA11/129044246 [GNAQ]; GNAS/129021438 [GNAS]; GNA12/GNA13; GNAI3/GNAI2/GNAI1
  PLCB3 group -> Diacylglycerol
  Diacylglycerol -> PRKCA/PRKCB/PRKCG
  GNA12/GNA13 -> ARHGEF1/ARHGEF11/AKAP13
  ARHGEF1/ARHGEF11/AKAP13 -> RHOA
  RHOA -> PLD2/PLD1
  GNAS/129021438 [GNAS] -> ADCY1 group
  3',5'-Cyclic AMP -> PRKACA/PRKACB/PRKACG
  PRKACA/PRKACB/PRKACG -> CYP27B1 (indirect effect)
  PRKACA/PRKACB/PRKACG -| CYP24A1; MEF2A/MEF2C (indirect effect)
  PRKACA/PRKACB/PRKACG -> TRPV5; NHERF1; NACA2 group (NACA2, 129010007 [EGD2], 129010010 [EGD2], 129042605 [EGD2]); CREB1 group (CREB1, ATF2, CREB3L1, CREB3L4, CREB3L3, CREB3L2, CREB3, ATF4, CREB5, ATF6B, 129014315 [ATF4]); RUNX2 (phosphorylation)
  PRKACA/PRKACB/PRKACG => NR4A2 (indirect effect)
  NR4A2 => FGF23
  MEF2A/MEF2C => SOST
  RUNX2 => MMP13
  CREB1 group => TNFSF11; BCL2; CDKN1A; FOS
  ARRB1/ARRB2 -> ARAF/BRAF/RAF1
  ARAF/BRAF/RAF1 -> MAP2K1 (phosphorylation)
  MAP2K1 -> MAPK3/MAPK1 (phosphorylation)
  GNAI3/GNAI2/GNAI1 -> MMP14 group (MMP14, MMP15, MMP16, MMP17, MMP24, MMP25)
  MMP14 group -> HBEGF
  HBEGF -> EGFR
  EGFR -> MAPK3/MAPK1 (indirect effect)
  PTHLH -> PTH1R
  the complex of NACA2 group + JUND => BGLAP; LRP5/LRP6
  FOS --- RUNX2

Genes
  PLD2 (129018123): (RefSeq) phospholipase D2 isoform X1 [K01115; EC 3.1.4.4]
  PLD1 (129033253): (RefSeq) phospholipase D1 isoform X1 [K01115; EC 3.1.4.4]
  BCL2 (129018687): (RefSeq) apoptosis regulator Bcl-2 [K02161]
  PRKCA (129018207): (RefSeq) protein kinase C alpha type isoform X1 [K02677; EC 2.7.11.13]
  LRP5 (129007894): low density lipoprotein receptor-related protein 5/6 [K03068]
  LRP6 (129010035): low density lipoprotein receptor-related protein 5/6 [K03068]
  129010007: nascent polypeptide-associated complex subunit alpha [K03626]
  129010010: nascent polypeptide-associated complex subunit alpha [K03626]
  NACA2 (129017072): nascent polypeptide-associated complex subunit alpha [K03626]
  129042605: nascent polypeptide-associated complex subunit alpha [K03626]
  PRKACA (129019356): (RefSeq) cAMP-dependent protein kinase catalytic subunit alpha isoform X1 [K04345; EC 2.7.11.11]
  PRKACB (129034992): (RefSeq) cAMP-dependent protein kinase catalytic subunit beta isoform X1 [K04345; EC 2.7.11.11]
  PRKACG (129044040): (RefSeq) cAMP-dependent protein kinase catalytic subunit gamma [K04345; EC 2.7.11.11]
  GNA12 (129040269): guanine nucleotide-binding protein subunit alpha-12 [K04346]
  EGFR (129040324): (RefSeq) epidermal growth factor receptor isoform X1 [K04361; EC 2.7.10.1]
  FGFR1 (129042504): (RefSeq) fibroblast growth factor receptor 1 isoform X1 [K04362; EC 2.7.10.1]
  BRAF (129041333): (RefSeq) serine/threonine-protein kinase B-raf isoform X4 [K04365; EC 2.7.11.1]
  RAF1 (129032695): (RefSeq) RAF proto-oncogene serine/threonine-protein kinase isoform X1 [K04366; EC 2.7.11.1]
  MAP2K1 (129014430): (RefSeq) dual specificity mitogen-activated protein kinase kinase 1 [K04368; EC 2.7.12.2]
  MAPK3 (129015849): (RefSeq) mitogen-activated protein kinase 3 [K04371; EC 2.7.11.24]
  MAPK1 (129022833): (RefSeq) mitogen-activated protein kinase 1 [K04371; EC 2.7.11.24]
  129014315: cyclic AMP-dependent transcription factor ATF-4 [K04374]
  ATF4 (129023445): cyclic AMP-dependent transcription factor ATF-4 [K04374]
  FOS (129012966): proto-oncogene protein c-fos [K04379]
  ARRB1 (129007367): beta-arrestin [K04439]
  ARRB2 (129018114): beta-arrestin [K04439]
  JUND (129020768): transcription factor jun-D [K04449]
  ATF2 (129031088): cyclic AMP-dependent transcription factor ATF-2 [K04450]
  MEF2C (129037429): MADS-box transcription enhancer factor 2C [K04454]
  RHOA (129033357): Ras homolog gene family, member A [K04513]
  PTH1R (129033399): parathyroid hormone/parathyroid hormone-related peptide receptor isoform X2 [K04585]
  CASR (129034013): calcium-sensing receptor [K04612]
  GNAI3 (129019407): guanine nucleotide-binding protein G(i) subunit alpha [K04630]
  GNAI2 (129032636): guanine nucleotide-binding protein G(i) subunit alpha [K04630]
  GNAI1 (129040364): guanine nucleotide-binding protein G(i) subunit alpha [K04630]
  129021438: guanine nucleotide-binding protein G(s) subunit alpha [K04632]
  GNAS (129021439): guanine nucleotide-binding protein G(s) subunit alpha [K04632]
  129044246: guanine nucleotide-binding protein G(q) subunit alpha [K04634]
  GNA11 (129020216): guanine nucleotide-binding protein subunit alpha-11 [K04635]
  GNA13 (129017194): guanine nucleotide-binding protein subunit alpha-13 [K04639]
  SP1 (129009680): transcription factor Sp1 [K04684]
  ITPR1 (129033652): (RefSeq) inositol 1,4,5-trisphosphate receptor type 1 isoform X1 [K04958]
  ITPR2 (129009721): inositol 1,4,5-triphosphate receptor type 2 [K04959]
  ITPR3 (129037908): (RefSeq) inositol 1,4,5-trisphosphate receptor type 3 isoform X4 [K04960]
  TRPV5 (129039970): transient receptor potential cation channel subfamily V member 5 [K04974]
  PTH (129007320): parathyroid hormone isoform X1 [K05261]
  TNFSF11 (129011568): (RefSeq) tumor necrosis factor ligand superfamily member 11 isoform X1 [K05473]
  PLCB3 (129008805): (RefSeq) 1-phosphatidylinositol 4,5-bisphosphate phosphodiesterase beta-3 [K05858; EC 3.1.4.11]
  PLCB2 (129014406): (RefSeq) 1-phosphatidylinositol 4,5-bisphosphate phosphodiesterase beta-2 isoform X1 [K05858; EC 3.1.4.11]
  PLCB4 (129021599): (RefSeq) 1-phosphatidylinositol 4,5-bisphosphate phosphodiesterase beta-4 isoform X5 [K05858; EC 3.1.4.11]
  PLCB1 (129022097): (RefSeq) 1-phosphatidylinositol 4,5-bisphosphate phosphodiesterase beta-1 isoform X2 [K05858; EC 3.1.4.11]
  CREB1 (129031993): cyclic AMP-responsive element-binding protein 1 [K05870]
  CDKN1A (129038566): cyclin-dependent kinase inhibitor 1A [K06625]
  CYP24A1 (129021736): 1,25-dihydroxyvitamin D(3) 24-hydroxylase, mitochondrial [K07436; EC 1.14.15.16]
  CYP27B1 (129009550): 25-hydroxyvitamin D-1 alpha hydroxylase, mitochondrial [K07438; EC 1.14.15.18]
  MMP14 (129012809): (RefSeq) matrix metalloproteinase-14 [K07763; EC 3.4.24.80]
  MMP13 (129007823): (RefSeq) collagenase 3 [K07994; EC 3.4.24.-]
  MMP15 (129016127): (RefSeq) matrix metalloproteinase-15 [K07995; EC 3.4.24.-]
  MMP16 (129042547): (RefSeq) matrix metalloproteinase-16 isoform X1 [K07996; EC 3.4.24.-]
  MMP17 (129010509): (RefSeq) matrix metalloproteinase-17 isoform X1 [K07997; EC 3.4.24.-]
  MMP24 (129021578): (RefSeq) matrix metalloproteinase-24 [K08002; EC 3.4.24.-]
  MMP25 (129015531): (RefSeq) matrix metalloproteinase-25 isoform X1 [K08003; EC 3.4.24.-]
  ADCY1 (129040360): (RefSeq) adenylate cyclase type 1 [K08041; EC 4.6.1.1]
  ADCY2 (129036477): (RefSeq) adenylate cyclase type 2 isoform X1 [K08042; EC 4.6.1.1]
  ADCY3 (129030192): (RefSeq) adenylate cyclase type 3 isoform X1 [K08043; EC 4.6.1.1]
  ADCY4 (129012612): (RefSeq) adenylate cyclase type 4 isoform X1 [K08044; EC 4.6.1.1]
  ADCY5 (129032789): (RefSeq) adenylate cyclase type 5 isoform X1 [K08045; EC 4.6.1.1]
  ADCY6 (129009382): (RefSeq) adenylate cyclase type 6 isoform X2 [K08046; EC 4.6.1.1]
  ADCY7 (129015265): (RefSeq) adenylate cyclase type 7 [K08047; EC 4.6.1.1]
  ADCY8 (129043074): (RefSeq) adenylate cyclase type 8 isoform X1 [K08048; EC 4.6.1.1]
  ADCY9 (129016354): (RefSeq) adenylate cyclase type 9 isoform X2 [K08049; EC 4.6.1.1]
  HBEGF (129037272): heparin-binding EGF-like growth factor [K08523]
  RXRA (129043751): retinoid X receptor alpha [K08524]
  RXRB (129038161): retinoid X receptor beta [K08525]
  RXRG (129038924): retinoid X receptor gamma [K08526]
  VDR (129009694): (RefSeq) vitamin D3 receptor isoform X1 [K08539]
  NR4A2 (129031682): nuclear receptor subfamily 4 group A member 2 [K08558]
  STK39 (129031289): (RefSeq) STE20/SPS1-related proline-alanine-rich protein kinase [K08835; EC 2.7.11.1]
  OXSR1 (129033158): (RefSeq) serine/threonine-protein kinase OSR1 isoform X1 [K08835; EC 2.7.11.1]
  ARAF (129024440): (RefSeq) serine/threonine-protein kinase A-Raf isoform X2 [K08845; EC 2.7.11.1]
  WNK1 (129009533): (RefSeq) serine/threonine-protein kinase WNK1 isoform X1 [K08867; EC 2.7.11.1]
  WNK4 (129017295): (RefSeq) serine/threonine-protein kinase WNK4 isoform X4 [K08867; EC 2.7.11.1]
  WNK3 (129024321): (RefSeq) serine/threonine-protein kinase WNK3 isoform X1 [K08867; EC 2.7.11.1]
  WNK2 (129043652): (RefSeq) serine/threonine-protein kinase WNK2 isoform X1 [K08867; EC 2.7.11.1]
  CREB5 (129040906): cyclic AMP-responsive element-binding protein 5 [K09047]
  CREB3L1 (129008044): cyclic AMP-responsive element-binding protein 3 [K09048]
  CREB3L4 (129019132): cyclic AMP-responsive element-binding protein 3 [K09048]
  CREB3L3 (129020317): cyclic AMP-responsive element-binding protein 3 [K09048]
  CREB3L2 (129040410): cyclic AMP-responsive element-binding protein 3 [K09048]
  CREB3 (129044236): cyclic AMP-responsive element-binding protein 3 [K09048]
  ATF6B (129039437): cyclic AMP-dependent transcription factor ATF-6 beta [K09049]
  EGR1 (129037040): early growth response protein 1 [K09203]
  MEF2A (129013955): MADS-box transcription enhancer factor 2A [K09260]
  RUNX2 (129037896): runt-related transcription factor 2 [K09278]
  ARHGEF1 (129019858): Rho guanine nucleotide exchange factor 1 [K12330]
  ARHGEF11 (129034403): Rho guanine nucleotide exchange factor 11 [K12331]
  PDE4A (129020076): (RefSeq) 3',5'-cyclic-AMP phosphodiesterase 4A isoform X2 [K13293; EC 3.1.4.53]
  PDE4C (129020210): (RefSeq) 3',5'-cyclic-AMP phosphodiesterase 4C isoform X1 [K13293; EC 3.1.4.53]
  PDE4B (129034326): (RefSeq) 3',5'-cyclic-AMP phosphodiesterase 4B isoform X1 [K13293; EC 3.1.4.53]
  PDE4D (129037562): (RefSeq) 3',5'-cyclic-AMP phosphodiesterase 4D isoform X2 [K13293; EC 3.1.4.53]
  129037979: serine/threonine-protein kinase Sgk1 isoform X1 [K13302; EC 2.7.11.1]
  NHERF1 (129016692): (RefSeq) Na(+)/H(+) exchange regulatory cofactor NHE-RF1 [K13365]
  SLC12A3 (129015777): (RefSeq) solute carrier family 12 member 3 isoform X1 [K14426]
  SLC34A2 (129035024): (RefSeq) sodium-dependent phosphate transport protein 2B isoform X1 [K14683]
  SLC34A1 (129036314): (RefSeq) sodium-dependent phosphate transport protein 2A [K14683]
  SLC34A3 (129044509): (RefSeq) sodium-dependent phosphate transport protein 2C isoform X1 [K14683]
  KL (129011793): (RefSeq) klotho [K14756; EC 3.2.1.31]
  AKAP13 (129014462): A-kinase anchor protein 13 [K16529]
  SOST (129017331): sclerostin [K16834]
  PRKCB (129015694): (RefSeq) protein kinase C beta type isoform X1 [K19662; EC 2.7.11.13]
  PRKCG (129019849): (RefSeq) protein kinase C gamma type [K19663; EC 2.7.11.13]
  GCM2 (129039496): chorion-specific transcription factor GCM [K21598]
  GCM1 (129039625): chorion-specific transcription factor GCM [K21598]
  FGF23 (129010205): (RefSeq) fibroblast growth factor 23 [K22428]
  PTHLH (129009642): (RefSeq) parathyroid hormone-related protein isoform X1 [K22608]
  BGLAP (129035172): osteocalcin [K22609]

The pathway described above: Parathyroid hormone synthesis, secretion and action - Pongo pygmaeus (Bornean orangutan)
KEGG pathway ppyg04928
Class: Organismal Systems > Endocrine system

Parathyroid hormone (PTH) is a key regulator of calcium and phosphorus homeostasis. The principal regulators of PTH secretion are extracellular ionized calcium (Ca2+) and 1,25-dihydroxyvitamin D (1,25(OH)2D3). Under conditions of dietary Ca restriction, a decrement in serum Ca concentration induces release of PTH from the parathyroid gland. PTH acts on bone and kidney to stimulate bone turnover, increase the circulating levels of 1,25(OH)2D3 and calcium and inhibit the reabsorption of phosphate from the glomerular filtrate. This hormone exerts its actions via binding to the PTH/PTH-related peptide receptor (PTH1R). PTH1R primarily activates two sub-types of heterotrimeric Gproteins: Gs and Gq , which in turn regulate the activity of adenylyl cyclases and phospholipase C (PLC) that control the flow of cAMP/PKA and IP/PKC signaling cascades, respectively.
